Propanoate metabolism - Nocardioides pymetrozini R1-1
KEGG pathway npk00640
Organism: Nocardioides pymetrozini R1-1
The steps and any description are KEGG's general ones. This genome's genes are matched to them by orthology.
Only part of this genome's gene assignments is listed here.
Class: Metabolism > Carbohydrate metabolism

Reactions:
- (R)-Methylmalonyl-CoA <=> Succinyl-CoA (R00833, EC 5.4.99.2). Catalysed by methylmalonyl-CoA mutase: scpA (ACJ5H2_16655).
- Thiamin diphosphate + 2-Oxobutanoate => 2-(alpha-Hydroxypropyl)thiamine diphosphate. 2-Oxobutanoate + Thiamin diphosphate <=> 2-(alpha-Hydroxypropyl)thiamine diphosphate + CO2 (R10996, EC 1.2.4.4). Catalysed by 2-oxoisovalerate dehydrogenase E1 component subunit alpha: pdhA (ACJ5H2_19365).
- 2-(alpha-Hydroxypropyl)thiamine diphosphate + Enzyme N6-(lipoyl)lysine <=> Enzyme N6-(S-propyldihydrolipoyl)lysine + Thiamin diphosphate (R10997, EC 1.2.4.4). Catalysed by 2-oxoisovalerate dehydrogenase E1 component subunit alpha: pdhA.
- Enzyme N6-(dihydrolipoyl)lysine => Enzyme N6-(lipoyl)lysine. Enzyme N6-(dihydrolipoyl)lysine + NAD+ <=> Enzyme N6-(lipoyl)lysine + NADH + H+ (R07618, EC 1.8.1.4). Catalysed by dihydrolipoyl dehydrogenase: lpdA (ACJ5H2_16000).
- Succinate <=> Succinyl-CoA. ATP + Succinate + CoA <=> ADP + Orthophosphate + Succinyl-CoA (R00405, EC 6.2.1.5). Catalysed by succinyl-CoA synthetase alpha subunit: sucD (ACJ5H2_16790); succinyl-CoA synthetase beta subunit: sucC (ACJ5H2_16795).
